One subsystem of ecModel_batch_improved (Yeast-Species-GEMs, ec_Tetrapisispora_blattae_GEM), a genome-scale metabolic model of Henningerozyma blattae: 475 reactions and 198 genes (part 1 of 3).

1. 3',5'-bisphosphate nucleotidase, EC 3.1.3.7
   adenosine 3',5'-bismonophosphate + H2O → AMP + phosphate  (cytoplasm)
   Genes: I2H796_TETBL

2. acetyl-CoA C-acyltransferase (palmitoyl-CoA), EC 2.3.1.16
   3-oxooctadecanoyl-CoA + CoA → acetyl-CoA + palmitoyl-CoA  (peroxisome)
   Genes: I2H4D5_TETBL

3. citrate synthase, peroxisomal, EC 2.3.3.16
   acetyl-CoA + H2O + oxaloacetate → citrate + CoA + H+  (peroxisome)
   Genes: I2H3H6_TETBL

4. acetyl-CoA C-acyltransferase (tetracosanoyl-CoA), EC 2.3.1.16
   3-oxohexacosanoyl-CoA + CoA → acetyl-CoA + tetracosanoyl-CoA  (peroxisome)
   Genes: I2H4D5_TETBL

5. acetyl-CoA C-acyltransferase (myristoyl-CoA), EC 2.3.1.16
   3-oxopalmitoyl-CoA + CoA → acetyl-CoA + myristoyl-CoA  (peroxisome)
   Genes: I2H4D5_TETBL

6. acetyl-CoA C-acyltransferase (lauroyl-CoA), EC 2.3.1.16
   3-oxotetradecanoyl-CoA + CoA → acetyl-CoA + lauroyl-CoA  (peroxisome)
   Genes: I2H4D5_TETBL

7. acetyl-CoA C-acyltransferase (octanoyl-CoA), EC 2.3.1.16
   3-oxodecanoyl-CoA + CoA → acetyl-CoA + octanoyl-CoA  (peroxisome)
   Genes: I2H4D5_TETBL

8. acetyl-CoA C-acyltransferase (decanoyl-CoA), EC 2.3.1.16
   3-oxolauroyl-CoA + CoA → acetyl-CoA + decanoyl-CoA  (peroxisome)
   Genes: I2H4D5_TETBL

9. adenosine monophosphate deaminase, EC 3.5.4.6
   AMP + H+ + H2O → ammonium + IMP  (cytoplasm)
   Genes: I2H0V4_TETBL or I2H4N8_TETBL

10. inosine monophosphate cyclohydrolase (reversible), EC 2.1.2.3, 3.5.4.10
   H2O + IMP → phosphoribosyl-formamido-carboxamide  (cytoplasm)
   Genes: I2H7H6_TETBL or I2H046_TETBL

11. inosine monophosphate cyclohydrolase, EC 2.1.2.3, 3.5.4.10
   phosphoribosyl-formamido-carboxamide → H2O + IMP  (cytoplasm)
   Genes: I2H7H6_TETBL or I2H046_TETBL

12. phosphoribosylaminoimidazolecarboxamide formyltransferase (reversible), EC 2.1.2.3, 3.5.4.10
   phosphoribosyl-formamido-carboxamide + THF → 10-formyl-THF + AICAR  (cytoplasm)
   Genes: I2H7H6_TETBL or I2H046_TETBL

13. glycinamide ribotide transformylase, EC 2.1.2.2
   10-formyl-THF + 5-phospho-ribosyl-glycineamide → 5'-phosphoribosyl-N-formylglycineamide + H+ + THF  (cytoplasm)
   Genes: I2H2T0_TETBL

14. 5'-phosphoribosylformyl glycinamidine synthetase, EC 6.3.5.3
   5'-phosphoribosyl-N-formylglycineamide + ATP + H2O + L-glutamine → 5'-phosphoribosyl-N-formylglycineamidine + ADP + H+ + L-glutamate + phosphate  (cytoplasm)
   Genes: I2GWW2_TETBL

15. phopshoribosylaminoimidazole synthetase, EC 6.3.3.1, 6.3.4.13
   5'-phosphoribosyl-N-formylglycineamidine + ATP → 5'-phosphoribosyl-5-aminoimidazole + ADP + 2 H+ + phosphate  (cytoplasm)
   Genes: I2H3Y7_TETBL

16. 2-aminoadipate transaminase, EC 2.6.1.39, 2.6.1.57, 2.6.1.7
   2-oxoadipic acid + L-glutamate → 2-oxoglutarate + L-2-aminoadipate  (cytoplasm)
   Genes: I2GZS2_TETBL

17. glutamate synthase (NADH2), EC 1.4.1.14
   2-oxoglutarate + H+ + L-glutamine + NADH → 2 L-glutamate + NAD  (cytoplasm)
   Genes: I2GX46_TETBL

18. glutamate 5-kinase, EC 2.7.2.11
   ATP + L-glutamate → ADP + L-gamma-glutamyl phosphate  (cytoplasm)
   Genes: I2GVE0_TETBL

19. glutamate-5-semialdehyde dehydrogenase, EC 1.2.1.41
   H+ + L-gamma-glutamyl phosphate + NADPH → L-glutamic 5-semialdehyde + NADP(+) + phosphate  (cytoplasm)
   Genes: I2H4J1_TETBL

20. aldehyde dehydrogenase (acetaldehyde, NADP), EC 1.2.1.4
   acetaldehyde + H2O + NADP(+) → acetate + 2 H+ + NADPH  (cytoplasm)
   Genes: I2H5S2_TETBL

21. acetyl-CoA synthetase (arm)
   acetate + ATP + CoA → pmet_r_0112  (cytoplasm)
   Genes: I2H7P1_TETBL or I2H431_TETBL

22. acetyl-CoA synthetase (No1)
   pmet_r_0112 + 4.1708e-06 prot_I2H7P1 → acetyl-CoA + AMP + diphosphate  (cytoplasm)
   Genes: I2H7P1_TETBL

23. acetyl-CoA C-acetyltransferase, EC 2.3.1.9
   2 acetyl-CoA → acetoacetyl-CoA + CoA  (cytoplasm)
   Genes: I2GV12_TETBL

24. acetyl-CoA C-acetyltransferase (reversible), EC 2.3.1.9
   acetoacetyl-CoA + CoA → 2 acetyl-CoA  (cytoplasm)
   Genes: I2GV12_TETBL

25. homoserine O-trans-acetylase, EC 2.3.1.31
   acetyl-CoA + L-homoserine → CoA + O-acetyl-L-homoserine  (cytoplasm)
   Genes: I2GW22_TETBL

26. cystathionine gamma-synthase, EC 2.5.1.48
   L-cysteine + O-acetyl-L-homoserine → acetate + H+ + L-cystathionine  (cytoplasm)
   Genes: I2H579_TETBL

27. cystathionine g-lyase, EC 4.4.1.1
   H2O + L-cystathionine → 2-oxobutanoate + ammonium + L-cysteine  (cytoplasm)
   Genes: I2H4H5_TETBL

28. O-succinylhomoserine lyase (L-cysteine), EC 4.4.1.1
   L-cysteine + O-succinyl-L-homoserine → H+ + L-cystathionine + succinate  (cytoplasm)
   Genes: I2H579_TETBL or I2H4H5_TETBL

29. O-succinylhomoserine lyase (L-cysteine) (reversible), EC 4.4.1.1
   H+ + L-cystathionine + succinate → L-cysteine + O-succinyl-L-homoserine  (cytoplasm)
   Genes: I2H579_TETBL or I2H4H5_TETBL

30. O-acetylhomoserine (thiol)-lyase, EC 2.5.1.47, 2.5.1.49
   methanethiol + O-acetyl-L-homoserine → acetate + H+ + L-methionine  (cytoplasm)
   Genes: I2H1I5_TETBL

31. O-acetylhomoserine (thiol)-lyase, EC 2.5.1.47, 2.5.1.49
   hydrogen sulfide + O-acetyl-L-homoserine → acetate + H+ + L-homocysteine  (cytoplasm)
   Genes: I2H1I5_TETBL

32. cystathionine beta-synthase (No1)
   L-homocysteine + L-serine + 1.292e-05 prot_I2H4B3 → H2O + L-cystathionine  (cytoplasm)
   Genes: I2H4B3_TETBL

33. hydroxymethylglutaryl CoA synthase (No1)
   acetoacetyl-CoA + acetyl-CoA + H2O + 0.0041646 prot_I2H7E2 → 3-hydroxy-3-methylglutaryl-CoA + CoA + H+  (cytoplasm)
   Genes: I2H7E2_TETBL

34. hydroxymethylglutaryl CoA reductase (No1)
   3-hydroxy-3-methylglutaryl-CoA + 2 H+ + 2 NADPH + 0.0012077 prot_I2H574 → (R)-mevalonate + CoA + 2 NADP(+)  (cytoplasm)
   Genes: I2H574_TETBL

35. mevalonate kinase (atp) (No1)
   (R)-mevalonate + ATP + 1.2684e-05 prot_I2H2M4 → (R)-5-phosphomevalonic acid + ADP + H+  (cytoplasm)
   Genes: I2H2M4_TETBL

36. phosphomevalonate kinase (No1)
   (R)-5-phosphomevalonic acid + ATP + 2.7233e-05 prot_I2GYI4 → (R)-5-diphosphomevalonic acid + ADP  (cytoplasm)
   Genes: I2GYI4_TETBL

37. mevalonate pyrophoshate decarboxylase (No1)
   (R)-5-diphosphomevalonic acid + ATP + 5.6689e-05 prot_I2H6F6 → ADP + CO2 + isopentenyl diphosphate + phosphate  (cytoplasm)
   Genes: I2H6F6_TETBL

38. dimethylallyltranstransferase, EC 2.5.1.1, 2.5.1.10
   isopentenyl diphosphate + prenyl diphosphate(3-) → diphosphate + geranyl diphosphate  (cytoplasm)
   Genes: I2H1X4_TETBL

39. geranyltranstransferase, EC 2.5.1.1, 2.5.1.10
   geranyl diphosphate + isopentenyl diphosphate → farnesyl diphosphate + diphosphate  (cytoplasm)
   Genes: I2H1X4_TETBL

40. farnesyltranstransferase, EC 2.5.1.-, 2.5.1.1, 2.5.1.10, 2.5.1.29
   farnesyl diphosphate + isopentenyl diphosphate → geranylgeranyl diphosphate + diphosphate  (cytoplasm)
   Genes: I2GUQ9_TETBL

41. squalene synthase, EC 2.5.1.21
   2 farnesyl diphosphate + H+ + NADPH → 2 diphosphate + NADP(+) + squalene  (cytoplasm)
   Genes: I2H381_TETBL

42. aldehyde dehydrogenase (indole-3-acetaldehyde, NADP), EC 1.2.1.4
   H2O + indol-3-ylacetaldehyde + NADP(+) → 2 H+ + indole-3-acetate + NADPH  (cytoplasm)
   Genes: I2H5S2_TETBL

43. C-3 sterol dehydrogenase, EC 1.1.1.170
   NADP(+) + zymosterol intermediate 1c → CO2 + H+ + NADPH + zymosterol intermediate 2  (cytoplasm)
   Genes: I2H4B8_TETBL

44. C-3 sterol keto reductase (zymosterol), EC 1.1.1.270
   H+ + NADPH + zymosterol intermediate 2 → NADP(+) + zymosterol  (cytoplasm)
   Genes: I2H3E6_TETBL

45. glucose 6-phosphate dehydrogenase (No1)
   D-glucose 6-phosphate + NADP(+) + 4.8648e-07 prot_I2H6G2 → 6-O-phosphono-D-glucono-1,5-lactone + H+ + NADPH  (cytoplasm)
   Genes: I2H6G2_TETBL

46. 6-phosphogluconolactonase, EC 3.1.1.31
   6-O-phosphono-D-glucono-1,5-lactone + H2O → 6-phospho-D-gluconate + H+  (cytoplasm)
   Genes: I2H249_TETBL

47. phosphogluconate dehydrogenase (No1)
   6-phospho-D-gluconate + NADP(+) + 3.8052e-06 prot_I2H258 → CO2 + D-ribulose 5-phosphate + NADPH  (cytoplasm)
   Genes: I2H258_TETBL

48. ribose-5-phosphate isomerase, EC 5.3.1.6
   D-ribulose 5-phosphate → ribose-5-phosphate  (cytoplasm)
   Genes: I2GXY8_TETBL or I2GY20_TETBL

49. phosphoribosylpyrophosphate synthetase, EC 2.7.6.1
   ATP + ribose-5-phosphate → AMP + H+ + PRPP  (cytoplasm)
   Genes: (I2H9B4_TETBL and I2H2G6_TETBL) or (I2H9B4_TETBL and I2H8V7_TETBL) or (I2H2G6_TETBL and I2H5H5_TETBL) or (I2H0X1_TETBL and I2H2G6_TETBL) or (I2H0X1_TETBL and I2H8V7_TETBL)

50. anthranilate phosphoribosyltransferase, EC 2.4.2.18
   anthranilate + PRPP → diphosphate + N-(5-phospho-beta-D-ribosyl)anthranilate  (cytoplasm)
   Genes: I2GWE8_TETBL

51. phosphoribosylanthranilate isomerase, EC 5.3.1.24
   N-(5-phospho-beta-D-ribosyl)anthranilate → 1-(2-carboxyphenylamino)-1-deoxy-D-ribulose 5-phosphate  (cytoplasm)
   Genes: I2GUM0_TETBL

52. indole-3-glycerol-phosphate synthase, EC 4.1.1.48, 4.1.3.27
   1-(2-carboxyphenylamino)-1-deoxy-D-ribulose 5-phosphate + H+ → 1-C-(indol-3-yl)glycerol 3-phosphate + CO2 + H2O  (cytoplasm)
   Genes: I2H3A8_TETBL

53. tryptophan synthase (indoleglycerol phosphate) (No1)
   1-C-(indol-3-yl)glycerol 3-phosphate + L-serine + 0.012456 prot_I2GX34 → glyceraldehyde 3-phosphate + H2O + L-tryptophan  (cytoplasm)
   Genes: I2GX34_TETBL

54. glyceraldehyde-3-phosphate dehydrogenase (No1)
   glyceraldehyde 3-phosphate + NAD + phosphate + 9.5785e-06 prot_I2H827 → 1,3-bisphospho-D-glycerate + H+ + NADH  (cytoplasm)
   Genes: I2H827_TETBL

55. diphosphoglyceromutase (No1)
   1,3-bisphospho-D-glycerate + 5.2411e-07 prot_I2H153 → 2,3-bisphospho-D-glyceric acid + H+  (cytoplasm)
   Genes: I2H153_TETBL

56. diphosphoglyceromutase (reversible) (No1)
   2,3-bisphospho-D-glyceric acid + H+ + 5.2411e-07 prot_I2H153 → 1,3-bisphospho-D-glycerate  (cytoplasm)
   Genes: I2H153_TETBL

57. phosphoglycerate kinase (No1)
   1,3-bisphospho-D-glycerate + ADP + 2.8842e-07 prot_I2H3I0 → 3-phosphonato-D-glycerate(3-) + ATP  (cytoplasm)
   Genes: I2H3I0_TETBL

58. phosphoglycerate dehydrogenase (No1)
   3-phosphonato-D-glycerate(3-) + NAD + 2.3304e-08 prot_I2H5T4 → 3-phospho-hydroxypyruvate + H+ + NADH  (cytoplasm)
   Genes: I2H5T4_TETBL

59. phosphoserine transaminase (No1)
   3-phospho-hydroxypyruvate + L-glutamate + 1.225e-05 prot_I2GXA8 → 2-oxoglutarate + 3-phospho-serine  (cytoplasm)
   Genes: I2GXA8_TETBL

60. 2-aminoadipate transaminase (reversible), EC 2.6.1.39, 2.6.1.57, 2.6.1.7
   2-oxoglutarate + L-2-aminoadipate → 2-oxoadipic acid + L-glutamate  (cytoplasm)
   Genes: I2GZS2_TETBL

61. saccharopine dehydrogenase (NADP, L-glutamate forming), EC 1.5.1.10
   H+ + L-allysine + L-glutamate + NADPH → H2O + L-saccharopine + NADP(+)  (cytoplasm)
   Genes: I2H5B1_TETBL

62. saccharopine dehydrogenase (NAD, L-lysine forming) (No1)
   H2O + L-saccharopine + NAD + 1.4775e-05 prot_I2H0L3 → 2-oxoglutarate + H+ + L-lysine + NADH  (cytoplasm)
   Genes: I2H0L3_TETBL

63. aspartate transaminase (arm)
   2-oxoglutarate + L-aspartate → pmet_r_0216  (cytoplasm)
   Genes: I2H048_TETBL or I2H8S6_TETBL

64. aspartate transaminase (No1)
   pmet_r_0216 + 8.6266e-07 prot_I2H048 → L-glutamate + oxaloacetate  (cytoplasm)
   Genes: I2H048_TETBL

65. aspartate transaminase (reversible) (arm)
   L-glutamate + oxaloacetate → pmet_r_0216_REV  (cytoplasm)
   Genes: I2H048_TETBL or I2H8S6_TETBL

66. aspartate transaminase (reversible) (No1)
   4.8393e-07 prot_I2H048 + pmet_r_0216_REV → 2-oxoglutarate + L-aspartate  (cytoplasm)
   Genes: I2H048_TETBL

67. isoleucine transaminase (arm)
   2-oxoglutarate + L-isoleucine → pmet_r_0663  (cytoplasm)
   Genes: I2H598_TETBL or I2GXJ8_TETBL

68. isoleucine transaminase (No1)
   2.584e-07 prot_I2H598 + pmet_r_0663 → (S)-3-methyl-2-oxopentanoate + L-glutamate  (cytoplasm)
   Genes: I2H598_TETBL

69. 3-methyl-2-oxopentanoate decarboxylase, EC 4.1.1.-, 4.1.1.1, 4.1.1.43, 4.1.1.74
   (S)-3-methyl-2-oxopentanoate + H+ → 2-methylbutanal + CO2  (cytoplasm)
   Genes: I2H4Q9_TETBL or I2H4Q9_TETBL or I2H333_TETBL or I2H4Q9_TETBL or I2GZZ6_TETBL

70. aldehyde dehydrogenase (2-methylbutanol, NADP), EC 1.1.1.-, 1.1.1.2
   2-methylbutanal + H+ + NADPH → 2-methylbutanol + NADP(+)  (cytoplasm)
   Genes: I2GWE1_TETBL or I2GVD0_TETBL or I2GWF4_TETBL or I2GVC0_TETBL

71. isocitrate dehydrogenase (NADP) (arm)
   isocitrate + NADP(+) → pmet_r_0659  (cytoplasm)
   Genes: I2H0P2_TETBL or I2GWT9_TETBL

72. isocitrate dehydrogenase (NADP) (No1)
   pmet_r_0659 + 4.7646e-06 prot_I2H0P2 → 2-oxoglutarate + CO2 + NADPH  (cytoplasm)
   Genes: I2H0P2_TETBL

73. L-erythro-4-hydroxyglutamate:2-oxoglutarate aminotransferase (No1)
   2-oxoglutarate + erythro-4-hydroxy-L-glutamic acid + 8.6266e-07 prot_I2H048 → 4-hydroxy-2-oxoglutarate + L-glutamate  (cytoplasm)
   Genes: I2H048_TETBL

74. isoleucine transaminase (reversible) (arm)
   (S)-3-methyl-2-oxopentanoate + L-glutamate → pmet_r_0663_REV  (cytoplasm)
   Genes: I2H598_TETBL or I2GXJ8_TETBL

75. isoleucine transaminase (reversible) (No1)
   2.584e-07 prot_I2H598 + pmet_r_0663_REV → 2-oxoglutarate + L-isoleucine  (cytoplasm)
   Genes: I2H598_TETBL

76. leucine transaminase (arm)
   2-oxoglutarate + L-leucine → pmet_r_0699  (cytoplasm)
   Genes: I2H598_TETBL or I2GXJ8_TETBL

77. leucine transaminase (No1)
   3.0933e-07 prot_I2H598 + pmet_r_0699 → 4-methyl-2-oxopentanoate + L-glutamate  (cytoplasm)
   Genes: I2H598_TETBL

78. 4-methyl-2-oxopentanoate decarboxylase, EC 4.1.1.-
   4-methyl-2-oxopentanoate + H+ → 3-methylbutanal + CO2  (cytoplasm)
   Genes: I2H4Q9_TETBL or I2H4Q9_TETBL or I2H333_TETBL or I2H4Q9_TETBL or I2GZZ6_TETBL

79. aldehyde dehydrogenase (isoamyl alcohol, NADP), EC 1.1.1.2
   3-methylbutanal + H+ + NADPH → isoamylol + NADP(+)  (cytoplasm)
   Genes: I2GWF4_TETBL or I2GVC0_TETBL

80. prephenate dehydrogenase (NADP) (No1)
   NADP(+) + prephenate + 1.0562e-05 prot_I2H504 → 3-(4-hydroxyphenyl)pyruvate + CO2 + NADPH  (cytoplasm)
   Genes: I2H504_TETBL

81. tyrosine transaminase, EC 2.6.1.57, 2.6.1.7
   3-(4-hydroxyphenyl)pyruvate + L-alanine → L-tyrosine + pyruvate  (cytoplasm)
   Genes: I2GXU0_TETBL

82. tyrosine transaminase (reversible), EC 2.6.1.57, 2.6.1.7
   L-tyrosine + pyruvate → 3-(4-hydroxyphenyl)pyruvate + L-alanine  (cytoplasm)
   Genes: I2GXU0_TETBL

83. alanine glyoxylate aminotransferase, EC 2.6.1.44
   glyoxylate + L-alanine → L-glycine + pyruvate  (cytoplasm)
   Genes: I2H7C6_TETBL

84. phosphoribosylglycinamidine synthetase, EC 6.3.3.1, 6.3.4.13
   5-phosphoribosylamine + ATP + L-glycine → 5-phospho-ribosyl-glycineamide + ADP + H+ + phosphate  (cytoplasm)
   Genes: I2H3Y7_TETBL

85. glycine hydroxymethyltransferase (reversible) (arm)
   5,10-methylenetetrahydrofolate + H2O + L-glycine → pmet_r_0502_REV  (cytoplasm)
   Genes: I2H674_TETBL or I2H7C5_TETBL or I2H300_TETBL

86. glycine hydroxymethyltransferase (reversible) (No1)
   1.7581e-05 prot_I2H674 + pmet_r_0502_REV → L-serine + THF  (cytoplasm)
   Genes: I2H674_TETBL

87. L-serine deaminase, EC 4.3.1.17, 4.3.1.19
   L-serine → ammonium + pyruvate  (cytoplasm)
   Genes: I2GVY3_TETBL

88. pyruvate decarboxylase, EC 4.1.1.-, 4.1.1.1, 4.1.1.43, 4.1.1.74
   H+ + pyruvate → acetaldehyde + CO2  (cytoplasm)
   Genes: I2H4Q9_TETBL or I2H4Q9_TETBL or I2H333_TETBL or I2H4Q9_TETBL or I2GZZ6_TETBL

89. acetaldehyde condensation, EC 4.1.1.-, 4.1.1.1, 4.1.1.43, 4.1.1.74
   2 acetaldehyde → (R)-acetoin  (cytoplasm)
   Genes: I2H4Q9_TETBL or I2H4Q9_TETBL or I2H333_TETBL or I2H4Q9_TETBL or I2GZZ6_TETBL

90. pyruvate decarboxylase (acetoin-forming), EC 4.1.1.-, 4.1.1.1, 4.1.1.43, 4.1.1.74
   acetaldehyde + H+ + pyruvate → (R)-acetoin + CO2  (cytoplasm)
   Genes: I2H4Q9_TETBL or I2H4Q9_TETBL or I2H333_TETBL or I2H4Q9_TETBL or I2GZZ6_TETBL

91. alcohol dehydrogenase, (acetaldehyde to ethanol), EC 1.1.1.1
   acetaldehyde + H+ + NADH → ethanol + NAD  (cytoplasm)
   Genes: I2H4U6_TETBL or I2H8S2_TETBL or I2H4U6_TETBL

92. alcohol dehydrogenase (ethanol to acetaldehyde), EC 1.1.1.1
   ethanol + NAD → acetaldehyde + H+ + NADH  (cytoplasm)
   Genes: I2H4U6_TETBL or I2H8S2_TETBL or I2H4U6_TETBL

93. phenylalanine transaminase, EC 2.6.1.57, 2.6.1.7
   L-phenylalanine + pyruvate → keto-phenylpyruvate + L-alanine  (cytoplasm)
   Genes: I2GXU0_TETBL

94. tryptophan transaminase, EC 2.6.1.57, 2.6.1.7
   keto-phenylpyruvate + L-tryptophan → indole-3-pyruvate + L-phenylalanine  (cytoplasm)
   Genes: I2GXU0_TETBL

95. indole-3-pyruvate decarboxylase, EC 4.1.1.-, 4.1.1.1, 4.1.1.43, 4.1.1.74
   H+ + indole-3-pyruvate → CO2 + indol-3-ylacetaldehyde  (cytoplasm)
   Genes: I2H4Q9_TETBL or I2H4Q9_TETBL or I2H333_TETBL or I2H4Q9_TETBL or I2GZZ6_TETBL

96. aldehyde dehydrogenase (tryptophol, NAD) (arm)
   H+ + indol-3-ylacetaldehyde + NADH → pmet_r_0186  (cytoplasm)
   Genes: I2H4U6_TETBL or I2H8S2_TETBL or I2H4U6_TETBL or I2H3Z8_TETBL

97. aldehyde dehydrogenase (tryptophol, NAD) (No1)
   8.0515e-06 prot_I2H4U6 + pmet_r_0186 → NAD + tryptophol  (cytoplasm)
   Genes: I2H4U6_TETBL

98. aldehyde dehydrogenase (tryptophol, NAD) (No2)
   8.0515e-06 prot_I2H8S2 + pmet_r_0186 → NAD + tryptophol  (cytoplasm)
   Genes: I2H8S2_TETBL

99. aldehyde dehydrogenase (tryptophol, NAD) (No3)
   8.0515e-06 prot_I2H3Z8 + pmet_r_0186 → NAD + tryptophol  (cytoplasm)
   Genes: I2H4U6_TETBL

100. phenylalanine transaminase (reversible), EC 2.6.1.57, 2.6.1.7
   keto-phenylpyruvate + L-alanine → L-phenylalanine + pyruvate  (cytoplasm)
   Genes: I2GXU0_TETBL

101. glycine hydroxymethyltransferase (arm)
   L-serine + THF → pmet_r_0502  (cytoplasm)
   Genes: I2H674_TETBL or I2H7C5_TETBL or I2H300_TETBL

102. glycine hydroxymethyltransferase (No1)
   pmet_r_0502 + 1.8519e-05 prot_I2H674 → 5,10-methylenetetrahydrofolate + H2O + L-glycine  (cytoplasm)
   Genes: I2H674_TETBL

103. glycine hydroxymethyltransferase (No2)
   pmet_r_0502 + 1.8519e-05 prot_I2H7C5 → 5,10-methylenetetrahydrofolate + H2O + L-glycine  (cytoplasm)
   Genes: I2H7C5_TETBL

104. glycine hydroxymethyltransferase (No3)
   pmet_r_0502 + 1.8519e-05 prot_I2H300 → 5,10-methylenetetrahydrofolate + H2O + L-glycine  (cytoplasm)
   Genes: I2H300_TETBL

105. glycine hydroxymethyltransferase (reversible) (No2)
   1.7581e-05 prot_I2H7C5 + pmet_r_0502_REV → L-serine + THF  (cytoplasm)
   Genes: I2H7C5_TETBL

106. glycine hydroxymethyltransferase (reversible) (No3)
   1.7581e-05 prot_I2H300 + pmet_r_0502_REV → L-serine + THF  (cytoplasm)
   Genes: I2H300_TETBL

107. aldehyde dehydrogenase (isoamyl alcohol, NAD) (arm)
   3-methylbutanal + H+ + NADH → pmet_r_0179  (cytoplasm)
   Genes: I2H4U6_TETBL or I2H8S2_TETBL or I2H4U6_TETBL or I2H3Z8_TETBL

108. aldehyde dehydrogenase (isoamyl alcohol, NAD) (No1)
   8.0515e-06 prot_I2H4U6 + pmet_r_0179 → isoamylol + NAD  (cytoplasm)
   Genes: I2H4U6_TETBL

109. aldehyde dehydrogenase (isoamyl alcohol, NAD) (No2)
   8.0515e-06 prot_I2H8S2 + pmet_r_0179 → isoamylol + NAD  (cytoplasm)
   Genes: I2H8S2_TETBL

110. aldehyde dehydrogenase (isoamyl alcohol, NAD) (No3)
   8.0515e-06 prot_I2H3Z8 + pmet_r_0179 → isoamylol + NAD  (cytoplasm)
   Genes: I2H4U6_TETBL

111. leucine transaminase (reversible) (arm)
   4-methyl-2-oxopentanoate + L-glutamate → pmet_r_0699_REV  (cytoplasm)
   Genes: I2H598_TETBL or I2GXJ8_TETBL

112. leucine transaminase (reversible) (No1)
   2.584e-07 prot_I2H598 + pmet_r_0699_REV → 2-oxoglutarate + L-leucine  (cytoplasm)
   Genes: I2H598_TETBL

113. ornithine transaminase (No1)
   2-oxoglutarate + ornithine + 6.4599e-05 prot_I2H705 → L-glutamate + L-glutamic 5-semialdehyde  (cytoplasm)
   Genes: I2H705_TETBL

114. valine transaminase (reversible) (arm)
   3-methyl-2-oxobutanoate + L-glutamate → pmet_r_1087_REV  (cytoplasm)
   Genes: I2H598_TETBL or I2GXJ8_TETBL

115. valine transaminase (reversible) (No1)
   2.584e-07 prot_I2H598 + pmet_r_1087_REV → 2-oxoglutarate + L-valine  (cytoplasm)
   Genes: I2H598_TETBL

116. valine transaminase (arm)
   2-oxoglutarate + L-valine → pmet_r_1087  (cytoplasm)
   Genes: I2H598_TETBL or I2GXJ8_TETBL

117. valine transaminase (No1)
   2.2474e-07 prot_I2H598 + pmet_r_1087 → 3-methyl-2-oxobutanoate + L-glutamate  (cytoplasm)
   Genes: I2H598_TETBL

118. 3-methyl-2-oxobutanoate decarboxylase, EC 4.1.1.-, 4.1.1.1, 4.1.1.43, 4.1.1.74
   3-methyl-2-oxobutanoate + H+ → CO2 + isobutyraldehyde  (cytoplasm)
   Genes: I2H4Q9_TETBL or I2H4Q9_TETBL or I2H333_TETBL or I2H4Q9_TETBL or I2GZZ6_TETBL

119. aldehyde dehydrogenase (isobutyl alcohol, NADP), EC 1.1.1.2
   H+ + isobutyraldehyde + NADPH → isobutanol + NADP(+)  (cytoplasm)
   Genes: I2GWF4_TETBL or I2GVC0_TETBL

120. aldehyde dehydrogenase (isobutyl alcohol, NAD) (arm)
   H+ + isobutyraldehyde + NADH → pmet_r_0182  (cytoplasm)
   Genes: I2H4U6_TETBL or I2H8S2_TETBL or I2H4U6_TETBL or I2H3Z8_TETBL

121. aldehyde dehydrogenase (isobutyl alcohol, NAD) (No1)
   8.0515e-06 prot_I2H4U6 + pmet_r_0182 → isobutanol + NAD  (cytoplasm)
   Genes: I2H4U6_TETBL

122. aldehyde dehydrogenase (isobutyl alcohol, NAD) (No2)
   8.0515e-06 prot_I2H8S2 + pmet_r_0182 → isobutanol + NAD  (cytoplasm)
   Genes: I2H8S2_TETBL

123. aldehyde dehydrogenase (isobutyl alcohol, NAD) (No3)
   8.0515e-06 prot_I2H3Z8 + pmet_r_0182 → isobutanol + NAD  (cytoplasm)
   Genes: I2H4U6_TETBL

124. valine transaminase (No2)
   2.2474e-07 prot_I2GXJ8 + pmet_r_1087 → 3-methyl-2-oxobutanoate + L-glutamate  (cytoplasm)
   Genes: I2GXJ8_TETBL

125. valine transaminase (reversible) (No2)
   2.584e-07 prot_I2GXJ8 + pmet_r_1087_REV → 2-oxoglutarate + L-valine  (cytoplasm)
   Genes: I2GXJ8_TETBL

126. leucine transaminase (reversible) (No2)
   2.584e-07 prot_I2GXJ8 + pmet_r_0699_REV → 2-oxoglutarate + L-leucine  (cytoplasm)
   Genes: I2GXJ8_TETBL

127. leucine transaminase (No2)
   3.0933e-07 prot_I2GXJ8 + pmet_r_0699 → 4-methyl-2-oxopentanoate + L-glutamate  (cytoplasm)
   Genes: I2GXJ8_TETBL

128. isoleucine transaminase (reversible) (No2)
   2.584e-07 prot_I2GXJ8 + pmet_r_0663_REV → 2-oxoglutarate + L-isoleucine  (cytoplasm)
   Genes: I2GXJ8_TETBL

129. isocitrate dehydrogenase (NADP) (No2)
   pmet_r_0659 + 4.7646e-06 prot_I2GWT9 → 2-oxoglutarate + CO2 + NADPH  (cytoplasm)
   Genes: I2GWT9_TETBL

130. aldehyde dehydrogenase (2-methylbutanol, NAD) (arm)
   2-methylbutanal + H+ + NADH → pmet_r_0166  (cytoplasm)
   Genes: I2H4U6_TETBL or I2H8S2_TETBL or I2H4U6_TETBL or I2H3Z8_TETBL

131. aldehyde dehydrogenase (2-methylbutanol, NAD) (No1)
   pmet_r_0166 + 8.0515e-06 prot_I2H4U6 → 2-methylbutanol + NAD  (cytoplasm)
   Genes: I2H4U6_TETBL

132. aldehyde dehydrogenase (2-methylbutanol, NAD) (No2)
   pmet_r_0166 + 8.0515e-06 prot_I2H8S2 → 2-methylbutanol + NAD  (cytoplasm)
   Genes: I2H8S2_TETBL

133. aldehyde dehydrogenase (2-methylbutanol, NAD) (No3)
   pmet_r_0166 + 8.0515e-06 prot_I2H3Z8 → 2-methylbutanol + NAD  (cytoplasm)
   Genes: I2H4U6_TETBL

134. isoleucine transaminase (No2)
   2.584e-07 prot_I2GXJ8 + pmet_r_0663 → (S)-3-methyl-2-oxopentanoate + L-glutamate  (cytoplasm)
   Genes: I2GXJ8_TETBL

135. argininosuccinate synthase, EC 6.3.4.5
   ATP + L-aspartate + L-citrulline → (N(omega)-L-arginino)succinic acid + AMP + diphosphate + H+  (cytoplasm)
   Genes: I2H1W7_TETBL

136. argininosuccinate lyase, EC 4.3.2.1
   (N(omega)-L-arginino)succinic acid → fumarate + L-arginine  (cytoplasm)
   Genes: I2H682_TETBL or I2H683_TETBL

137. fumarase, cytoplasmic, EC 4.2.1.2
   fumarate + H2O → (S)-malate  (cytoplasm)
   Genes: I2GWK1_TETBL or I2H6P5_TETBL

138. malate dehydrogenase, cytoplasmic, EC 1.1.1.37
   (S)-malate + NAD → H+ + NADH + oxaloacetate  (cytoplasm)
   Genes: I2GWR7_TETBL

139. phosphoenolpyruvate carboxykinase, EC 4.1.1.49
   ATP + oxaloacetate → ADP + CO2 + phosphoenolpyruvate  (cytoplasm)
   Genes: I2H4C5_TETBL

140. enolase (reversible), EC 4.2.1.11
   H2O + phosphoenolpyruvate → 2-phospho-D-glyceric acid  (cytoplasm)
   Genes: I2H4A9_TETBL or I2H256_TETBL

141. enolase, EC 4.2.1.11
   2-phospho-D-glyceric acid → H2O + phosphoenolpyruvate  (cytoplasm)
   Genes: I2H4A9_TETBL or I2H256_TETBL

142. 3-deoxy-D-arabino-heptulosonate 7-phosphate synthetase (arm)
   D-erythrose 4-phosphate + H2O + phosphoenolpyruvate → pmet_r_0042  (cytoplasm)
   Genes: I2GV31_TETBL or I2H4K9_TETBL

143. 3-deoxy-D-arabino-heptulosonate 7-phosphate synthetase (No1)
   2.3742e-05 prot_I2GV31 + pmet_r_0042 → 7-phospho-2-dehydro-3-deoxy-D-arabino-heptonic acid + phosphate  (cytoplasm)
   Genes: I2GV31_TETBL

144. 3-dehydroquinate synthase (No1)
   7-phospho-2-dehydro-3-deoxy-D-arabino-heptonic acid + 2.2222e-06 prot_I2H3E8 → 3-dehydroquinate + phosphate  (cytoplasm)
   Genes: I2H3E8_TETBL

145. 3-dehydroquinate dehydratase (No1)
   3-dehydroquinate + 2.2222e-06 prot_I2H3E8 → 3-dehydroshikimate + H2O  (cytoplasm)
   Genes: I2H3E8_TETBL

146. shikimate dehydrogenase (No1)
   3-dehydroshikimate + H+ + NADPH + 2.898e-06 prot_I2H3E8 → NADP(+) + shikimate  (cytoplasm)
   Genes: I2H3E8_TETBL

147. shikimate kinase (No1)
   ATP + shikimate + 0.00018519 prot_I2H3E8 → 3-phosphoshikimic acid + ADP + H+  (cytoplasm)
   Genes: I2H3E8_TETBL

148. 3-phosphoshikimate 1-carboxyvinyltransferase (No1)
   3-phosphoshikimic acid + phosphoenolpyruvate + 8.2672e-06 prot_I2H3E8 → 5-O-(1-carboxyvinyl)-3-phosphoshikimic acid + phosphate  (cytoplasm)
   Genes: I2H3E8_TETBL

149. chorismate synthase (No1)
   5-O-(1-carboxyvinyl)-3-phosphoshikimic acid + 0.00031928 prot_I2GZH6 → chorismate + phosphate  (cytoplasm)
   Genes: I2GZH6_TETBL

150. anthranilate synthase, EC 4.1.3.27
   chorismate + L-glutamine → anthranilate + H+ + L-glutamate + pyruvate  (cytoplasm)
   Genes: I2GWQ4_TETBL and I2H3A8_TETBL

151. chorismate mutase, EC 5.4.99.5
   chorismate → prephenate  (cytoplasm)
   Genes: I2GY83_TETBL

152. prephenate dehydratase, EC 4.2.1.51
   H+ + prephenate → CO2 + H2O + keto-phenylpyruvate  (cytoplasm)
   Genes: I2GWS9_TETBL

153. 3-deoxy-D-arabino-heptulosonate 7-phosphate synthetase (No2)
   2.3742e-05 prot_I2H4K9 + pmet_r_0042 → 7-phospho-2-dehydro-3-deoxy-D-arabino-heptonic acid + phosphate  (cytoplasm)
   Genes: I2H4K9_TETBL

154. pyruvate kinase (No1)
   ADP + H+ + phosphoenolpyruvate + 1.1973e-06 prot_I2GVU3 → ATP + pyruvate  (cytoplasm)
   Genes: I2GVU3_TETBL

155. phosphoglycerate mutase (reversible) (arm)
   2-phospho-D-glyceric acid → pmet_r_0893_REV  (cytoplasm)
   Genes: I2H2L0_TETBL or I2H153_TETBL

156. phosphoglycerate mutase (reversible) (No1)
   5.2411e-07 prot_I2H2L0 + pmet_r_0893_REV → 3-phosphonato-D-glycerate(3-)  (cytoplasm)
   Genes: I2H2L0_TETBL

157. phosphoglycerate mutase (arm)
   3-phosphonato-D-glycerate(3-) → pmet_r_0893  (cytoplasm)
   Genes: I2H2L0_TETBL or I2H153_TETBL

158. phosphoglycerate mutase (No1)
   pmet_r_0893 + 5.2411e-07 prot_I2H2L0 → 2-phospho-D-glyceric acid  (cytoplasm)
   Genes: I2H2L0_TETBL

159. phosphoglycerate mutase (No2)
   5.2411e-07 prot_I2H153 + pmet_r_0893 → 2-phospho-D-glyceric acid  (cytoplasm)
   Genes: I2H153_TETBL

160. phosphoglycerate kinase (reversible) (No1)
   3-phosphonato-D-glycerate(3-) + ATP + 7.8468e-07 prot_I2H3I0 → 1,3-bisphospho-D-glycerate + ADP  (cytoplasm)
   Genes: I2H3I0_TETBL

161. glyceraldehyde-3-phosphate dehydrogenase (reversible) (No1)
   1,3-bisphospho-D-glycerate + H+ + NADH + 3.7742e-06 prot_I2H827 → glyceraldehyde 3-phosphate + NAD + phosphate  (cytoplasm)
   Genes: I2H827_TETBL

162. transaldolase (No1)
   glyceraldehyde 3-phosphate + sedoheptulose 7-phosphate + 1.213e-05 prot_I2GWX7 → D-erythrose 4-phosphate + D-fructose 6-phosphate  (cytoplasm)
   Genes: I2GWX7_TETBL

163. transketolase 2 (No1)
   D-erythrose 4-phosphate + D-xylulose 5-phosphate + 2.851e-06 prot_I2H7T3 → D-fructose 6-phosphate + glyceraldehyde 3-phosphate  (cytoplasm)
   Genes: I2H7T3_TETBL

164. glutamine-fructose-6-phosphate transaminase, EC 2.6.1.16
   D-fructose 6-phosphate + L-glutamine → alpha-D-glucosamine 6-phosphate + L-glutamate  (cytoplasm)
   Genes: I2H8N6_TETBL or I2H8N6_TETBL or Tetrapisispora_blattae@Seq_767

165. phosphoglucosamine mutase (reversible) (No1)
   alpha-D-glucosamine 6-phosphate + 9.4482e-05 prot_I2H6P3 → alpha-D-glucosamine 1-phosphate  (cytoplasm)
   Genes: I2H6P3_TETBL

166. phosphoglucosamine mutase (No1)
   alpha-D-glucosamine 1-phosphate + 9.4482e-05 prot_I2H6P3 → alpha-D-glucosamine 6-phosphate  (cytoplasm)
   Genes: I2H6P3_TETBL

167. phosphofructokinase (arm)
   ATP + D-fructose 6-phosphate → pmet_r_0886  (cytoplasm)
   Genes: I2GZ51_TETBL or I2H6V8_TETBL

168. phosphofructokinase (No1)
   pmet_r_0886 + 7.7809e-07 prot_I2GZ51 → ADP + D-fructose 1,6-bisphosphate + H+  (cytoplasm)
   Genes: I2GZ51_TETBL

169. fructose-bisphosphatase, EC 3.1.3.11
   D-fructose 1,6-bisphosphate + H2O → D-fructose 6-phosphate + phosphate  (cytoplasm)
   Genes: I2GWV2_TETBL

170. glucose-6-phosphate isomerase (reversible) (No1)
   D-fructose 6-phosphate + 4.2735e-07 prot_I2H8E4 → D-glucose 6-phosphate  (cytoplasm)
   Genes: I2H8E4_TETBL

171. myo-inositol-1-phosphate synthase, EC 5.5.1.4
   D-glucose 6-phosphate → 1D-myo-inositol 1-phosphate  (cytoplasm)
   Genes: I2H0W7_TETBL

Subsystem: Biosynthesis of antibiotics